AGORA2 Campylobacter lari RM2100: Alanine and aspartate metabolism
Organism: Campylobacter lari RM2100
8 reactions and 10 genes.

reaction | equation | compartment | EC | gene rule | PMID
Alanine Racemase | L-alanine <-> D-alanine | cytosol | 5.1.1.1 | 306263.5.1119.peg | -
D-alanine--D-alanine ligase (EC 6.3.2.4) | 2 D-alanine + ATP -> ADP + D-Alanyl-D-alanine + proton + hydrogenphosphate | cytosol | 6.3.2.4 | - | -
N-Acetyl-L-Aspartate Amidohydrolase | N-acetyl-L-aspartate(2-) + Water -> Acetate + L-aspartate | cytosol | 3.5.1.15 | g.726.peg.432 | -
Argininosuccinate Synthase | L-aspartate + ATP + L-citrulline -> AMP + N(omega)-(L-Arginino)succinate + proton + Diphosphate | cytosol | 6.3.4.5 | 306263.5.734_23.peg | -
Argininosuccinate Lyase | N(omega)-(L-Arginino)succinate <-> L-arginine + Fumarate | cytosol | 4.3.2.1 | 306263.5.25_25.peg or 306263.5.273_26.peg or 306263.5.278_25.peg | -
L-aspartase | L-aspartate -> Fumarate + Ammonium | cytosol | 4.3.1.1 | 306263.1.peg.869 | -
Aspartate Transaminase | 2-Oxoglutarate + L-aspartate <-> L-glutamate + Oxaloacetate | cytosol | 2.6.1.1 | 306263.5.1401.peg or 306263.5.567.peg | -
L-Asparagine Amidohydrolase / Cyanoamino Acid Metabolism / Nitrogen Metabolism Ec:3.5.1.1 Ec:3.5.1.38 | L-asparagine + Water -> L-aspartate + Ammonium | cytosol | 3.5.1.38 | 306263.5.79_15.peg | -